A KEGG organism pathway
Organism: Faecalibacter bovis (Prokaryotes > Bacteria > Bacteroidota > Faecalibacter)
Genes are placed on KEGG's reference pathway by orthology. The organism may not use every step.

Reactions
* 2-Oxo-3-hydroxy-4-phosphobutanoate <=> O-Phospho-4-hydroxy-L-threonine. O-Phospho-4-hydroxy-L-threonine + 2-Oxoglutarate <=> 2-Oxo-3-hydroxy-4-phosphobutanoate + L-Glutamate (R05085, EC 2.6.1.52). Catalysed by phosphoserine aminotransferase: serC (J9309_08445).
* 3-Amino-2-oxopropyl phosphate => Pyridoxine phosphate. 3-Amino-2-oxopropyl phosphate + 1-Deoxy-D-xylulose 5-phosphate <=> Pyridoxine phosphate + Orthophosphate + 2 H2O (R05838, EC 2.6.99.2). Catalysed by pyridoxine 5-phosphate synthase: J9309_03435.
* Pyridoxine phosphate => Pyridoxal phosphate. Pyridoxine phosphate + Oxygen <=> Hydrogen peroxide + Pyridoxal phosphate (R00278, EC 1.4.3.5). Catalysed by pyridoxamine 5'-phosphate oxidase: pdxH (J9309_11105).
* Pyridoxine <=> Pyridoxal. Pyridoxine + Oxygen <=> Pyridoxal + Hydrogen peroxide (R01711, EC 1.4.3.5). Catalysed by pyridoxamine 5'-phosphate oxidase: pdxH.
* Pyridoxamine phosphate => Pyridoxal phosphate. Pyridoxamine phosphate + H2O + Oxygen <=> Pyridoxal phosphate + Ammonia + Hydrogen peroxide (R00277, EC 1.4.3.5). Catalysed by pyridoxamine 5'-phosphate oxidase: pdxH.
* Pyridoxamine <=> Pyridoxal. Pyridoxamine + H2O + Oxygen <=> Pyridoxal + Ammonia + Hydrogen peroxide (R01710, EC 1.4.3.5). Catalysed by pyridoxamine 5'-phosphate oxidase: pdxH.

This pathway is Vitamin B6 metabolism - Faecalibacter bovis.
KEGG pathway fbo00750
Class: Metabolism > Metabolism of cofactors and vitamins
